Galactose metabolism - Corvus brachyrhynchos (American crow)
KEGG pathway cbrc00052
Organism: Corvus brachyrhynchos (American crow) (Eukaryotes > Animals > Birds > Passeriformes)
Derived from the reference map by orthology, which does not show that the pathway is active here.
Class: Metabolism > Carbohydrate metabolism

## Galactose degradation, Leloir pathway, galactose => alpha-D-glucose-1P (module M00632, complete in this genome)
1. D-Galactose <=> alpha-D-Galactose (R10619, EC 5.1.3.3). Catalysed by aldose 1-epimerase: GALM (103624998).
2. alpha-D-Galactose => alpha-D-Galactose 1-phosphate. ATP + alpha-D-Galactose <=> ADP + alpha-D-Galactose 1-phosphate (R01092, EC 2.7.1.6). Catalysed by galactokinase: GALK1 (103621777).
3. alpha-D-Galactose 1-phosphate + UDP-glucose <=> UDP-alpha-D-galactose + D-Glucose 1-phosphate. UDP-glucose + alpha-D-Galactose 1-phosphate <=> D-Glucose 1-phosphate + UDP-alpha-D-galactose (R00955, EC 2.7.7.12). Catalysed by UDPglucose--hexose-1-phosphate uridylyltransferase: GALT (103623858).
4. UDP-alpha-D-galactose <=> UDP-glucose. UDP-glucose <=> UDP-alpha-D-galactose (R00291, EC 5.1.3.2). Catalysed by UDP-glucose 4-epimerase: GALE (103616831).

## Further reactions
  D-Galactose <=> Galactitol. D-Galactose + NADH + H+ <=> Galactitol + NAD+ (R01093, EC 1.1.1.21). Catalysed by aldehyde reductase: 103624702, 103624703, 103624704, 103624707, 103624731.
  D-Tagatose 6-phosphate <=> D-Tagatose 1,6-bisphosphate. D-Tagatose 6-phosphate + ATP <=> D-Tagatose 1,6-bisphosphate + ADP (R03236, EC 2.7.1.11). Catalysed by 6-phosphofructokinase 1: PFKL (103612402), PFKM (103620432), PFKP (103620640).
  D-Tagatose 6-phosphate <=> D-Tagatose 1,6-bisphosphate. CTP + D-Tagatose 6-phosphate <=> CDP + D-Tagatose 1,6-bisphosphate (R03237, EC 2.7.1.11). Catalysed by 6-phosphofructokinase 1: PFKL, PFKM, PFKP.
  D-Tagatose 6-phosphate <=> D-Tagatose 1,6-bisphosphate. UTP + D-Tagatose 6-phosphate <=> UDP + D-Tagatose 1,6-bisphosphate (R03238, EC 2.7.1.11). Catalysed by 6-phosphofructokinase 1: PFKL, PFKM, PFKP.
  D-Tagatose 6-phosphate <=> D-Tagatose 1,6-bisphosphate. ITP + D-Tagatose 6-phosphate <=> IDP + D-Tagatose 1,6-bisphosphate (R03239, EC 2.7.1.11). Catalysed by 6-phosphofructokinase 1: PFKL, PFKM, PFKP.
  D-Galactose <=> Galactitol. D-Galactose + NADPH + H+ <=> Galactitol + NADP+ (R01095, EC 1.1.1.21). Catalysed by aldehyde reductase: 103624702, 103624703, 103624704, 103624707, 103624731.
  UDP-alpha-D-galactose => Lactose. UDP-alpha-D-galactose + D-Glucose <=> UDP + Lactose (R00503, EC 2.4.1.22). Catalysed by beta-1,4-galactosyltransferase 2: B4GALT2 (103621928).
  Lactose => alpha-D-Glucose + D-Galactose. Lactose + H2O <=> alpha-D-Glucose + D-Galactose (R01678, EC 3.2.1.108, 3.2.1.23). Catalysed by lactase-phlorizin hydrolase: LCT (103619703); beta-galactosidase: GLB1 (103615868).
  alpha-D-Glucose <=> alpha-D-Glucose 6-phosphate. ATP + alpha-D-Glucose <=> ADP + alpha-D-Glucose 6-phosphate (R01786, EC 2.7.1.1, 2.7.1.2). Catalysed by hexokinase: HK3 (103611551), HK2 (103622612), HK1 (103623619), 103623620; glucokinase: GCK (103620169).
  alpha-D-Glucose 6-phosphate <=> alpha-D-Glucose. alpha-D-Glucose 6-phosphate + H2O <=> alpha-D-Glucose + Orthophosphate (R01788, EC 3.1.3.9). Catalysed by glucose-6-phosphatase: G6PC2 (103616586), G6PC3 (103619921), G6PC1 (103621711).
  alpha-D-Galactosyl-(1->3)-1D-myo-inositol <=> D-Galactose + myo-Inositol. alpha-D-Galactosyl-(1->3)-1D-myo-inositol + H2O <=> myo-Inositol + D-Galactose (R01194, EC 3.2.1.22). Catalysed by alpha-galactosidase: GLA (103617906).
  Raffinose => Sucrose. Raffinose + H2O <=> D-Galactose + Sucrose (R01103, EC 3.2.1.22). Catalysed by alpha-galactosidase: GLA.
  Sucrose => D-Glucose + D-Fructose. Sucrose + H2O <=> D-Fructose + D-Glucose (R00801, EC 3.2.1.20). Catalysed by alpha-glucosidase: 103623480; maltase-glucoamylase: SI (103615710); lysosomal alpha-glucosidase: GAA (103613626), 103615433; neutral alpha-glucosidase C: GANC (103620955).
  Melibiose => D-Galactose + D-Glucose. Melibiose + H2O <=> D-Galactose + D-Glucose (R01101, EC 3.2.1.22). Catalysed by alpha-galactosidase: GLA.
  Stachyose => D-Galactose + Raffinose. Stachyose + H2O <=> Raffinose + D-Galactose (R03634, EC 3.2.1.22). Catalysed by alpha-galactosidase: GLA.
  D-Gal alpha 1->6D-Gal alpha 1->6D-Glucose => Melibiose + D-Galactose. D-Gal alpha 1->6D-Gal alpha 1->6D-Glucose + H2O <=> D-Galactose + Melibiose (R05549, EC 3.2.1.22). Catalysed by alpha-galactosidase: GLA.
  D-Glucose 1-phosphate <=> UDP-glucose. UTP + D-Glucose 1-phosphate <=> Diphosphate + UDP-glucose (R00289, EC 2.7.7.9). Catalysed by UTP--glucose-1-phosphate uridylyltransferase: UGP2 (103625012).
  D-Glucose 1-phosphate <=> alpha-D-Glucose 6-phosphate (R00959, EC 5.4.2.2). Catalysed by phosphoglucomutase: PGM1 (103621548); phosphoglucomutase / phosphopentomutase: PGM2 (103622425).
  3-beta-D-Galactosyl-sn-glycerol <=> Glycerol + D-Galactose. 3-beta-D-Galactosyl-sn-glycerol + H2O <=> D-Galactose + Glycerol (R01104, EC 3.2.1.22). Catalysed by alpha-galactosidase: GLA.
  Epimelibiose <=> D-Mannose + D-Galactose. Epimelibiose + H2O <=> D-Mannose + D-Galactose (R01329, EC 3.2.1.22). Catalysed by alpha-galactosidase: GLA.
  Melibiitol <=> D-Sorbitol + D-Galactose. Melibiitol + H2O <=> D-Sorbitol + D-Galactose (R02926, EC 3.2.1.22). Catalysed by alpha-galactosidase: GLA.

## Modules complete in this genome
  Galactose degradation, Leloir pathway, galactose => alpha-D-glucose-1P (M00632)
  UDP-Gal biosynthesis, Gal => UDP-Gal (M00554)
